Organism: Phyllostachys heterocycla
Source: PlantRegMap
Method: promoter motif matches that lie in conserved elements or pass the FunTFBS conservation filter

Targets with a functional binding site (FunTFBS) (13):
PH01000012G1640, PH01000019G0360, PH01000041G2290, PH01000313G1030, PH01000535G0180, PH01000571G0410, PH01001504G0200, PH01001660G0020, PH01001904G0150, PH01003153G0040, PH01004840G0070, PH01004966G0100, PH01007786G0030

Targets with a motif in a conserved element (72):
PH01000009G2460, PH01000013G1830, PH01000026G2140, PH01000045G0040, PH01000069G1530, PH01000081G1010, PH01000092G0360, PH01000098G0620, PH01000133G1190, PH01000159G0130, PH01000207G0700, PH01000223G1140, PH01000259G0090, PH01000263G0270, PH01000264G0930, PH01000274G0410, PH01000298G0850, PH01000340G0370, PH01000366G0050, PH01000373G0800, PH01000427G0800, PH01000439G0360, PH01000517G0640, PH01000537G0800, PH01000552G0250,
PH01000569G0500, PH01000600G0330, PH01000611G0460, PH01000622G0510, PH01000640G0550, PH01000733G0260, PH01000739G0680, PH01000740G0180, PH01000804G0260, PH01000820G0170, PH01000911G0360, PH01000972G0440, PH01001080G0330, PH01001164G0610, PH01001181G0320, PH01001196G0200, PH01001209G0180, PH01001213G0550, PH01001281G0350, PH01001295G0060, PH01001343G0080, PH01001359G0120, PH01001482G0430, PH01001622G0200, PH01001656G0370,
PH01001689G0140, PH01001870G0200, PH01001914G0110, PH01001918G0300, PH01002028G0090, PH01002061G0310, PH01002066G0140, PH01002274G0260, PH01002389G0090, PH01002557G0090, PH01002557G0160, PH01002626G0100, PH01002672G0270, PH01002782G0190, PH01002995G0150, PH01003286G0210, PH01003723G0080, PH01004063G0040, PH01004107G0090, PH01004207G0110, PH01004341G0170, PH01005657G0050

Regulon: PH01001683G0170 targets
